Organism: Alkaliphilus peptidifermentans DSM 18978. Proteins placed by automatic annotation (unreviewed entries).

Sub-pathway: 7,8-dihydroneopterin triphosphate from GTP
Step 1 of 1: GTP cyclohydrolase I (EC 3.5.4.16). Genes: folE (SAMN03080606_03562, A0A1G5KKL1)
  GTP + H2O = 7,8-dihydroneopterin 3'-triphosphate + formate + H(+) [RHEA:17473]

Pathway: 7,8-dihydroneopterin triphosphate biosynthesis (cofactor biosynthesis) in Alkaliphilus peptidifermentans DSM 18978.
